Cell cycle organisation > mitosis and meiosis > chromatin condensation > condensin II complex > component CAP-G2
Eucalyptus grandis, MapMan bin assignment (PLAZA 5.0)

Identifier: 13.3.1.3.2
Parent bin: Cell cycle organisation > mitosis and meiosis > chromatin condensation > condensin II complex

Genes assigned to this bin (1):
- LOC104457403 (uncharacterized LOC104457403)
